# Ascorbate and aldarate metabolism - Mycobacterium dioxanotrophicus
KEGG pathway mdx00053
Organism: Mycobacterium dioxanotrophicus (Prokaryotes > Bacteria > Actinomycetota > Mycobacterium)
Genes are placed on KEGG's reference pathway by orthology. The organism may not use every step.
Class: Metabolism > Carbohydrate metabolism

## Reactions
- UDP-glucose => UDP-glucuronate. UDP-glucose + H2O + 2 NAD+ <=> UDP-glucuronate + 2 NADH + 2 H+ (R00286, EC 1.1.1.22). Catalysed by UDPglucose 6-dehydrogenase: BTO20_26415, BTO20_32830.
- L-Galactose => L-Galactono-1,4-lactone. L-Galactose + NAD+ <=> L-Galactono-1,4-lactone + NADH + H+ (R07675, EC 1.1.1.122). Catalysed by D-threo-aldose 1-dehydrogenase: BTO20_27770.
- D-Glucuronolactone <=> D-Glucarate. D-Glucuronolactone + NAD+ + 2 H2O <=> D-Glucarate + NADH + H+ (R02957, EC 1.2.1.3). Catalysed by aldehyde dehydrogenase (NAD+): BTO20_24130, BTO20_32230, BTO20_30810, BTO20_34820, BTO20_22835, BTO20_10710, BTO20_10765.
- 2,5-Dioxopentanoate <=> 2-Oxoglutarate. 2,5-Dioxopentanoate + NADP+ + H2O <=> 2-Oxoglutarate + NADPH + H+ (R00264, EC 1.2.1.26, 1.2.1.3). Catalysed by aldehyde dehydrogenase (NAD+): BTO20_24130, BTO20_32230, BTO20_30810, BTO20_34820, BTO20_22835, BTO20_10710, BTO20_10765; 2,5-dioxopentanoate dehydrogenase: BTO20_21535.
